7,8-dihydroneopterin triphosphate biosynthesis in Streptomyces caelestis

Class: Cofactor biosynthesis. Proteins placed by automatic annotation (unreviewed entries).

Sub-pathway: 7,8-dihydroneopterin triphosphate from GTP
Step 1 of 1: GTP cyclohydrolase I (EC 3.5.4.16). Genes: folE (ADK41_08395, A0A0M8QNT4), ADK41_00730 (A0A0N0S6G0), folE (HDA41_004533, A0A7W9H762)
  GTP + H2O = 7,8-dihydroneopterin 3'-triphosphate + formate + H(+) [RHEA:17473]

Not placed at a step:
Other members. Genes: HDA41_007524 (A0A7W9HC52)
